Pathway: flecainde pharmacodynamics pathway
Species: Heterocephalus glaber
Database: Rat Genome Database Pathway Ontology annotations
Description: The pathway of flecainide-target interaction and of the biochemical or physiological responses to drug. The drug is an antiarrhythmic agent that acts by blocking sodium and possibly other channels in cardiomyocytes. Genetic variations can cause differences in the response of the organism to the drug.
Identifier: PW:0002033
Parent terms: is a flecainide drug pathway
Evidence codes: ISO sequence orthology

Genes annotated directly: ISO from SMPDB (57):
Kcnh2, Cacna1c, LOC101721060, Abcc8, Mylk, Tnni1, Kcnj8, Cacna2d2, Kcnq1, Tnni2, Kcnj5, Atp1b4, Snta1, Kcnj4, Atp1a1, Cacnb1, Kcnd3, Atp1b3, Atp1a3, Cacna1h, Atp1b1, Prkaca, Kcna5, Kcnj11, Kcne1,
Itpr1, Atp1b2, Plcb1, LOC101710111, Kcnj2, Fxyd2, Abcc9, Sntb1, Tnnt3, Adrb1, Cacna1g, Sntb2, Ryr2, Tpm2, Agtr1, Tnni3, Tnnt2, Calm1, Atp2a2, Slc8a1, Kcnip2, Tpm1, Pln, Prkar1a, Tnnt1,
Tnnc1, Chrm2, Hcn4, Dlg1, Kcnj3, Kcne2, Kcnk1
